A KEGG organism pathway
Organism: Candidatus Formimonas warabiya (Prokaryotes > Bacteria > Clostridia > Formimonas)
Projected from a reference pathway through KEGG orthologs, so not all of it need apply to this organism.

Reaction sequence 1:
1. Phosphoenolpyruvate + D-Erythrose 4-phosphate => 2-Dehydro-3-deoxy-D-arabino-heptonate 7-phosphate. Phosphoenolpyruvate + D-Erythrose 4-phosphate + H2O <=> 2-Dehydro-3-deoxy-D-arabino-heptonate 7-phosphate + Orthophosphate (R01826, EC 2.5.1.54). Catalysed by 3-deoxy-7-phosphoheptulonate synthase: DCMF_04285, DCMF_05940, DCMF_10735.
2. 2-Dehydro-3-deoxy-D-arabino-heptonate 7-phosphate => 3-Dehydroquinate. 2-Dehydro-3-deoxy-D-arabino-heptonate 7-phosphate <=> 3-Dehydroquinate + Orthophosphate (R03083, EC 4.2.3.4). Catalysed by 3-dehydroquinate synthase: DCMF_03645.
3. 3-Dehydroquinate <=> 3-Dehydroshikimate. 3-Dehydroquinate <=> 3-Dehydroshikimate + H2O (R03084, EC 4.2.1.10). Catalysed by 3-dehydroquinate dehydratase I: DCMF_03715; 3-dehydroquinate dehydratase II: DCMF_03745.
4. 3-Dehydroshikimate <=> Shikimate. Shikimate + NADP+ <=> 3-Dehydroshikimate + NADPH + H+ (R02413, EC 1.1.1.25). Catalysed by shikimate dehydrogenase: DCMF_03545, DCMF_03700.
5. Shikimate => Shikimate 3-phosphate. ATP + Shikimate <=> ADP + Shikimate 3-phosphate (R02412, EC 2.7.1.71). Catalysed by shikimate kinase: DCMF_03640, DCMF_03730.
6. Shikimate 3-phosphate <=> 5-O-(1-Carboxyvinyl)-3-phosphoshikimate. Phosphoenolpyruvate + Shikimate 3-phosphate <=> Orthophosphate + 5-O-(1-Carboxyvinyl)-3-phosphoshikimate (R03460, EC 2.5.1.19). Catalysed by 3-phosphoshikimate 1-carboxyvinyltransferase: DCMF_04295.
7. 5-O-(1-Carboxyvinyl)-3-phosphoshikimate => Chorismate. 5-O-(1-Carboxyvinyl)-3-phosphoshikimate <=> Chorismate + Orthophosphate (R01714, EC 4.2.3.5). Catalysed by chorismate synthase: DCMF_03635.

Reaction sequence 2:
1. Chorismate => Anthranilate. Chorismate + Ammonia <=> Anthranilate + Pyruvate + H2O (R00985, EC 4.1.3.27). Catalysed by anthranilate synthase component I: DCMF_05935; anthranilate synthase component II: DCMF_05930. Alternatively: Chorismate + L-Glutamine <=> Anthranilate + Pyruvate + L-Glutamate (R00986, EC 4.1.3.27). Catalysed by anthranilate synthase component I: DCMF_05935; anthranilate synthase component II: DCMF_05930.
2. Anthranilate <=> N-(5-Phospho-D-ribosyl)anthranilate. N-(5-Phospho-D-ribosyl)anthranilate + Diphosphate <=> Anthranilate + 5-Phospho-alpha-D-ribose 1-diphosphate (R01073, EC 2.4.2.18). Catalysed by anthranilate phosphoribosyltransferase: DCMF_05925, DCMF_20275.
3. N-(5-Phospho-D-ribosyl)anthranilate <=> 1-(2-Carboxyphenylamino)-1-deoxy-D-ribulose 5-phosphate (R03509, EC 5.3.1.24). Catalysed by phosphoribosylanthranilate isomerase: DCMF_04280, DCMF_05915.
4. 1-(2-Carboxyphenylamino)-1-deoxy-D-ribulose 5-phosphate <=> Indoleglycerol phosphate. 1-(2-Carboxyphenylamino)-1-deoxy-D-ribulose 5-phosphate <=> Indoleglycerol phosphate + CO2 + H2O (R03508, EC 4.1.1.48). Catalysed by indole-3-glycerol phosphate synthase: DCMF_05920.
5. Indoleglycerol phosphate <=> L-Tryptophan. L-Serine + Indoleglycerol phosphate <=> L-Tryptophan + D-Glyceraldehyde 3-phosphate + H2O (R02722, EC 4.2.1.20). Catalysed by tryptophan synthase alpha chain: DCMF_05905; tryptophan synthase beta chain: DCMF_05910; tryptophan synthase beta chain: DCMF_04175.

Reaction sequence 3:
1. Chorismate <=> Prephenate (R01715, EC 5.4.99.5). Catalysed by chorismate mutase: DCMF_04275; chorismate mutase: DCMF_04360.
2. Prephenate => Phenylpyruvate. Prephenate <=> Phenylpyruvate + H2O + CO2 (R01373, EC 4.2.1.51). Catalysed by prephenate dehydratase: DCMF_10740.
3. Phenylpyruvate <=> L-Phenylalanine. L-Phenylalanine + 2-Oxoglutarate <=> Phenylpyruvate + L-Glutamate (R00694, EC 2.6.1.9). Catalysed by histidinol-phosphate aminotransferase: DCMF_00295, DCMF_24495, DCMF_26330, DCMF_26440, DCMF_26640.

Reaction sequence 4:
1. Chorismate <=> Prephenate. Reaction R01715 (DCMF_04275, DCMF_04360), as in step 1 of reaction sequence 3.
2. Prephenate <=> 3-(4-Hydroxyphenyl)pyruvate. Prephenate + NAD+ <=> 3-(4-Hydroxyphenyl)pyruvate + CO2 + NADH + H+ (R01728, EC 1.3.1.12). Catalysed by prephenate dehydrogenase: DCMF_04290.
3. 3-(4-Hydroxyphenyl)pyruvate <=> L-Tyrosine. L-Tyrosine + 2-Oxoglutarate <=> 3-(4-Hydroxyphenyl)pyruvate + L-Glutamate (R00734, EC 2.6.1.9). Catalysed by histidinol-phosphate aminotransferase: DCMF_00295, DCMF_24495, DCMF_26330, DCMF_26440, DCMF_26640.

Further reactions:
L-Arogenate => L-Phenylalanine. L-Arogenate <=> L-Phenylalanine + H2O + CO2 (R00691, EC 4.2.1.51). Catalysed by prephenate dehydratase: DCMF_10740.
Indoleglycerol phosphate <=> Indole. Indoleglycerol phosphate <=> Indole + D-Glyceraldehyde 3-phosphate (R02340, EC 4.2.1.20). Catalysed by tryptophan synthase alpha chain: DCMF_05905; tryptophan synthase beta chain: DCMF_05910; tryptophan synthase beta chain: DCMF_04175.
Indole => L-Tryptophan. L-Serine + Indole <=> L-Tryptophan + H2O (R00674, EC 4.2.1.20). Catalysed by tryptophan synthase alpha chain: DCMF_05905; tryptophan synthase beta chain: DCMF_05910; tryptophan synthase beta chain: DCMF_04175.

Name of this pathway: Phenylalanine, tyrosine and tryptophan biosynthesis - Candidatus Formimonas warabiya
KEGG pathway fwa00400
Class: Metabolism > Amino acid metabolism

Modules complete in this genome:
Shikimate pathway, phosphoenolpyruvate + erythrose-4P => chorismate (M00022)
Tryptophan biosynthesis, chorismate => tryptophan (M00023)
